A KEGG organism pathway
Organism: Lytechinus pictus (painted urchin) (Eukaryotes > Animals > other Deuterostomes > Echinoderms)
Genes are placed on KEGG's reference pathway by orthology. The organism may not use every step.

## Reaction sequence 1
1) L-Methionine => S-Adenosyl-L-methionine. Orthophosphate + Diphosphate + S-Adenosyl-L-methionine <=> ATP + L-Methionine + H2O (R00177, EC 2.5.1.6). Catalysed by S-adenosylmethionine synthetase: 129260832, 129281783.
2) S-Adenosyl-L-methionine => S-Adenosyl-L-homocysteine. S-Adenosyl-L-methionine + DNA cytosine <=> S-Adenosyl-L-homocysteine + 5-Methylcytosine in DNA (R04858, EC 2.1.1.37). Catalysed by DNA (cytosine-5)-methyltransferase 1: 129278076.
3) S-Adenosyl-L-homocysteine => L-Homocysteine. S-Adenosyl-L-homocysteine + H2O <=> Adenosine + L-Homocysteine (R00192, EC 3.13.2.1). Catalysed by adenosylhomocysteinase: 129254105, 129254129, 129255449.
4) L-Serine + L-Homocysteine => L-Cystathionine. L-Serine + L-Homocysteine <=> L-Cystathionine + H2O (R01290, EC 4.2.1.22). Catalysed by cystathionine beta-synthase: 129266478, 129266925.

## Reaction sequence 2 (genes listed for only part of it)
1) L-Methionine => S-Adenosyl-L-methionine. Reaction R00177 (129260832, 129281783), as in step 1 of reaction sequence 1.
2) S-Adenosyl-L-methionine => S-Adenosylmethioninamine. S-Adenosyl-L-methionine + H+ <=> S-Adenosylmethioninamine + CO2 (R00178, EC 4.1.1.50). Catalysed by S-adenosylmethionine decarboxylase: 129259050.
3) S-Adenosylmethioninamine => 5'-Methylthioadenosine. S-Adenosylmethioninamine + Putrescine <=> 5'-Methylthioadenosine + Spermidine (R01920, EC 2.5.1.16). Catalysed by spermidine synthase: 129276155, 129276527.
4) 5'-Methylthioadenosine => 5-Methylthio-D-ribose. Reaction R01401. No gene is listed for this step.
5) 5-Methylthio-D-ribose => S-Methyl-5-thio-D-ribose 1-phosphate. ATP + 5-Methylthio-D-ribose <=> ADP + S-Methyl-5-thio-D-ribose 1-phosphate (R04143, EC 2.7.1.100). Catalysed by 5-methylthioribose kinase: 129282048.
Alternative to steps 4-5: 5'-Methylthioadenosine => S-Methyl-5-thio-D-ribose 1-phosphate. 5'-Methylthioadenosine + Orthophosphate <=> Adenine + S-Methyl-5-thio-D-ribose 1-phosphate (R01402, EC 2.4.2.28). Catalysed by 5'-methylthioadenosine phosphorylase: 129271758, 129271763.
6) S-Methyl-5-thio-D-ribose 1-phosphate <=> S-Methyl-5-thio-D-ribulose 1-phosphate (R04420, EC 5.3.1.23). Catalysed by methylthioribose-1-phosphate isomerase: 129262981, 129263839.
7) S-Methyl-5-thio-D-ribulose 1-phosphate => 2,3-Diketo-5-methylthiopentyl-1-phosphate. Reaction R07392. No gene is listed for this step.
8) 2,3-Diketo-5-methylthiopentyl-1-phosphate => 2-Hydroxy-3-keto-5-methylthiopentenyl-1-phosphate. Reaction R07393. No gene is listed for this step.
9) 2-Hydroxy-3-keto-5-methylthiopentenyl-1-phosphate => 1,2-Dihydroxy-5-(methylthio)pent-1-en-3-one. Reaction R07394. No gene is listed for this step.
Alternative to steps 8-9: 2,3-Diketo-5-methylthiopentyl-1-phosphate => 1,2-Dihydroxy-5-(methylthio)pent-1-en-3-one. 2,3-Diketo-5-methylthiopentyl-1-phosphate + H2O <=> 1,2-Dihydroxy-5-(methylthio)pent-1-en-3-one + Orthophosphate (R07395, EC 3.1.3.77). Catalysed by enolase-phosphatase E1: 129264345.
10) 1,2-Dihydroxy-5-(methylthio)pent-1-en-3-one => 4-Methylthio-2-oxobutanoic acid. 1,2-Dihydroxy-5-(methylthio)pent-1-en-3-one + Oxygen <=> 4-Methylthio-2-oxobutanoic acid + Formate (R07364, EC 1.13.11.54). Catalysed by 1,2-dihydroxy-3-keto-5-methylthiopentene dioxygenase: 129263161.
11) 4-Methylthio-2-oxobutanoic acid => L-Methionine. Reaction R07396 or R12507. No gene is listed for this step.

## Further reactions
L-Cystathionine => L-Homocysteine. L-Cystathionine + H2O <=> L-Homocysteine + Ammonia + Pyruvate (R01286, EC 4.4.1.13). Catalysed by kynurenine---oxoglutarate transaminase / cysteine-S-conjugate beta-lyase / glutamine---phenylpyruvate transaminase: 129277182.
L-Cystathionine <=> L-Cysteine. L-Cystathionine + H2O <=> L-Cysteine + Ammonia + 2-Oxobutanoate (R01001, EC 4.4.1.1). Catalysed by cystathionine gamma-lyase: 129271046.
O-Acetyl-L-serine + Hydrogen sulfide => L-Cysteine. O-Acetyl-L-serine + Hydrogen sulfide <=> L-Cysteine + Acetate (R00897, EC 2.5.1.47). Catalysed by cysteine synthase: 129264976.
S-Adenosyl-L-methionine => S-Adenosyl-L-homocysteine. S-Adenosyl-L-methionine + Glycine <=> S-Adenosyl-L-homocysteine + Sarcosine (R00367, EC 2.1.1.20). Catalysed by glycine N-methyltransferase: 129263263, 129263534, 129263541, 129263666, 129264872, 129265454, 129282198, 129283305, 129283548, 129283549.
S-Adenosylmethioninamine => 5'-Methylthioadenosine. S-Adenosylmethioninamine + Spermidine <=> 5'-Methylthioadenosine + Spermine (R02869, EC 2.5.1.22). Catalysed by spermine synthase: 129258674.
1,2-Dihydroxy-5-(methylthio)pent-1-en-3-one => 3-(Methylthio)propanoate. 1,2-Dihydroxy-5-(methylthio)pent-1-en-3-one + Oxygen <=> 3-(Methylthio)propanoate + Formate + CO (R07363, EC 1.13.11.53). Catalysed by 1,2-dihydroxy-3-keto-5-methylthiopentene dioxygenase: 129263161.
L-Homocysteine => L-Methionine. Betaine + L-Homocysteine <=> N,N-Dimethylglycine + L-Methionine (R02821, EC 2.1.1.5). Catalysed by betaine-homocysteine S-methyltransferase: 129258483, 129258484, 129258534, 129259077, 129259157, 129259605, 129262595, 129264145, 129265678.
2-Oxobutanoate <=> (S)-2-Aminobutanoate. (S)-2-Aminobutanoate + 2-Oxoglutarate <=> 2-Oxobutanoate + L-Glutamate (R10991, EC 2.6.1.42). Catalysed by branched-chain amino acid aminotransferase: 129267704.
(S)-2-Aminobutanoate => gamma-L-Glutamyl-L-2-aminobutyrate. ATP + L-Glutamate + (S)-2-Aminobutanoate <=> ADP + Orthophosphate + gamma-L-Glutamyl-L-2-aminobutyrate (R10993, EC 6.3.2.2). Catalysed by glutamate---cysteine ligase catalytic subunit: 129261824; glutamate---cysteine ligase regulatory subunit: 129277400.
gamma-L-Glutamyl-L-2-aminobutyrate => Ophthalmate. ATP + gamma-L-Glutamyl-L-2-aminobutyrate + Glycine <=> ADP + Orthophosphate + Ophthalmate (R10994, EC 6.3.2.3). Catalysed by glutathione synthase: 129253837, 129253838, 129253839, 129269068, 129270014.
2-Oxobutanoate <=> (S)-2-Aminobutanoate. L-Alanine + 2-Oxobutanoate <=> Pyruvate + (S)-2-Aminobutanoate (R10992, EC 2.6.1.44). Catalysed by alanine-glyoxylate transaminase / (R)-3-amino-2-methylpropionate-pyruvate transaminase: 129253875.
L-Cysteine <=> Pyruvate. L-Cysteine + H2O <=> Hydrogen sulfide + Pyruvate + Ammonia (R00782, EC 4.4.1.1, 4.4.1.13, 4.4.1.28). Catalysed by kynurenine---oxoglutarate transaminase / cysteine-S-conjugate beta-lyase / glutamine---phenylpyruvate transaminase: 129277182; cystathionine gamma-lyase: 129271046; L-cysteine desulfhydrase: 129277655, 129277813.
L-Cysteine => 3-Sulfino-L-alanine. L-Cysteine + Oxygen <=> 3-Sulfino-L-alanine (R00893, EC 1.13.11.20). Catalysed by cysteine dioxygenase: 129257346.
3-Sulfino-L-alanine => 3-Sulfinylpyruvate. 3-Sulfino-L-alanine + 2-Oxoglutarate <=> 3-Sulfinylpyruvate + L-Glutamate (R02619, EC 2.6.1.1). Catalysed by aspartate aminotransferase, cytoplasmic: 129273223; aspartate aminotransferase, mitochondrial: 129254484, 129282094.
Mercaptopyruvate => 3-Mercaptolactate. 3-Mercaptolactate + NAD+ <=> Mercaptopyruvate + NADH + H+ (R03104, EC 1.1.1.27). Catalysed by L-lactate dehydrogenase: 129282975, 129283066.
Mercaptopyruvate => Pyruvate. Mercaptopyruvate + Thioredoxin <=> Hydrogen sulfide + Pyruvate + Thioredoxin disulfide (R03105, EC 2.8.1.2). Catalysed by thiosulfate/3-mercaptopyruvate sulfurtransferase: 129269361, 129269763, 129270019, 129270020, 129270787, 129271457, 129271458.
L-Cysteine <=> Mercaptopyruvate. L-Cysteine + 2-Oxoglutarate <=> Mercaptopyruvate + Glutamate (R00896, EC 2.6.1.1). Catalysed by aspartate aminotransferase, cytoplasmic: 129273223; aspartate aminotransferase, mitochondrial: 129254484, 129282094.
L-Cysteate <=> 3-Sulfopyruvate. L-Cysteate + 2-Oxoglutarate <=> 3-Sulfopyruvate + L-Glutamate (R02433, EC 2.6.1.1). Catalysed by aspartate aminotransferase, cytoplasmic: 129273223; aspartate aminotransferase, mitochondrial: 129254484, 129282094.
D-Cysteine => Pyruvate. D-Cysteine + H2O <=> Hydrogen sulfide + Ammonia + Pyruvate (R01874, EC 4.4.1.15). Catalysed by D-cysteine desulfhydrase: 129257828, 129278461, 129278765, 129279614, 129279632.
L-Cystine => Thiocysteine. L-Cystine + H2O <=> Pyruvate + Ammonia + Thiocysteine (R02408, EC 4.4.1.1, 4.4.1.13). Catalysed by kynurenine---oxoglutarate transaminase / cysteine-S-conjugate beta-lyase / glutamine---phenylpyruvate transaminase: 129277182; cystathionine gamma-lyase: 129271046.
L-Serine => Dehydroalanine. L-Serine <=> Dehydroalanine + H2O (R00590, EC 4.3.1.17). Catalysed by L-serine/L-threonine ammonia-lyase: 129254443, 129273056.
O-Phospho-L-serine <=> 3-Phosphonooxypyruvate. O-Phospho-L-serine + 2-Oxoglutarate <=> 3-Phosphonooxypyruvate + L-Glutamate (R04173, EC 2.6.1.52). Catalysed by phosphoserine aminotransferase: 129255802, 129257654.
O-Phospho-L-serine => L-Cysteine. O-Phospho-L-serine + Hydrogen sulfide <=> L-Cysteine + Orthophosphate (R07274, EC 2.5.1.47). Catalysed by cysteine synthase: 129264976.
(2R)-3-Sulfolactate <=> 3-Sulfopyruvate. (2R)-3-Sulfolactate + NAD+ <=> 3-Sulfopyruvate + NADH + H+ (R07136, EC 1.1.1.37). Catalysed by malate dehydrogenase: 129265055; malate dehydrogenase: 129254414.

## Compounds on the reference map, across all species
S-Adenosyl-L-methionine; S-Adenosyl-L-homocysteine; Pyruvate; L-Alanine; L-Aspartate; Glutathione; Sulfate; L-Serine; L-Methionine; Sulfite; L-Cysteine; 2-Oxobutanoate; L-Homocysteine; 5'-Methylthioadenosine; 3-Phospho-D-glycerate; L-Homoserine; Hydrogen sulfide; Methanethiol; L-Aspartate 4-semialdehyde; L-Cystine; L-Cysteate; 3-Sulfino-L-alanine; D-Cysteine; Mercaptopyruvate; O-Acetyl-L-serine; O-Phospho-L-serine; O-Acetyl-L-homoserine; O-Succinyl-L-homoserine; S-Adenosylmethioninamine; 4-Methylthio-2-oxobutanoic acid; 1-Aminocyclopropane-1-carboxylate; L-Homocystine; Thiocysteine; Dehydroalanine; L-Cystathionine; (S)-2-Aminobutanoate; L-Methionine S-oxide; 4-Phospho-L-aspartate; 5-Methylthio-D-ribose; N-Formylmethionine; 3-Phosphonooxypyruvate; S-Inosyl-L-homocysteine; S-Ribosyl-L-homocysteine; S-Methyl-5-thio-D-ribose 1-phosphate; S-Methyl-5-thio-D-ribulose 1-phosphate; Nicotianamine; Aminoacyl-L-methionine; S-Glutathionyl-L-cysteine; 3-Sulfinylpyruvate; 3-Sulfopyruvate; 3-Mercaptolactate; S-Sulfo-L-cysteine; Ethylene; 3-(Methylthio)propanoate; Sulfur dioxide; 1-Deoxy-D-xylulose 5-phosphate; HSO3-; (S)-3-Sulfolactate; (2R)-3-Sulfolactate; 1,2-Dihydroxy-5-(methylthio)pent-1-en-3-one; 2,3-Diketo-5-methylthiopentyl-1-phosphate; 2-Hydroxy-3-keto-5-methylthiopentenyl-1-phosphate; N-Acyl-L-homoserine lactone; 5'-S-Methyl-5'-thioinosine; gamma-L-Glutamyl-L-2-aminobutyrate; Ophthalmate; S-Methyl-1-thio-D-xylulose 5-phosphate

This pathway is Cysteine and methionine metabolism - Lytechinus pictus (painted urchin).
KEGG pathway lpic00270
Class: Metabolism > Amino acid metabolism

Cysteine and methionine are sulfur-containing amino acids. Cysteine is synthesized from serine through different pathways in different organism groups. In bacteria and plants, cysteine is converted from serine (via acetylserine) by transfer of hydrogen sulfide. In animals, methionine-derived homocysteine is used as sulfur source and its condensation product with serine (cystathionine) is converted to cysteine. Cysteine is metabolized to pyruvate in multiple routes. Methionine is an essential amino acid, which animals cannot synthesize. In bacteria and plants, methionine is synthesized from aspartate. S-Adenosylmethionine (SAM), synthesized from methionine and ATP, is a methyl group donor in many important transfer reactions including DNA methylation for regulation of gene expression. SAM may also be used to regenerate methionine in the methionine salvage pathway.

## Modules complete in this genome
Methionine degradation (M00035)
Cysteine biosynthesis, homocysteine + serine => cysteine (M00338)

## Related pathways
Glycolysis / Gluconeogenesis; Alanine, aspartate and glutamate metabolism; Glycine, serine and threonine metabolism; Valine, leucine and isoleucine biosynthesis; Taurine and hypotaurine metabolism; Glutathione metabolism; Pyruvate metabolism; Propanoate metabolism; Pantothenate and CoA biosynthesis; Terpenoid backbone biosynthesis; Sulfur metabolism
